# Taurine and hypotaurine metabolism - Subtercola endophyticus
KEGG pathway suba00430
Organism: Subtercola endophyticus (Prokaryotes > Bacteria > Actinomycetota > Subtercola)
Derived from the reference map by orthology, which does not show that the pathway is active here.
Class: Metabolism > Metabolism of other amino acids

## Phosphate acetyltransferase-acetate kinase pathway, acetyl-CoA => acetate (module M00579, complete in this genome)
Step 1: Acetyl-CoA <=> Acetyl phosphate. Acetyl-CoA + Orthophosphate <=> CoA + Acetyl phosphate (R00230, EC 2.3.1.8). Catalysed by phosphate acetyltransferase: pta (LQ955_12780).
Step 2: Acetyl phosphate <=> Acetate. ATP + Acetate <=> ADP + Acetyl phosphate (R00315, EC 2.7.2.1). Catalysed by acetate kinase: LQ955_12775.

## Further reactions
  L-Cysteate => Taurine. L-Cysteate <=> Taurine + CO2 (R01682, EC 4.1.1.15). Catalysed by glutamate decarboxylase: LQ955_18860.
  2-Oxoglutarate + Taurine => L-Glutamate + Sulfoacetaldehyde. Taurine + 2-Oxoglutarate <=> Sulfoacetaldehyde + L-Glutamate (R01684, EC 2.6.1.55). Catalysed by taurine---2-oxoglutarate transaminase: LQ955_10085.
  Taurine => 5-L-Glutamyl-taurine. (5-L-Glutamyl)-peptide + Taurine <=> Peptide + 5-L-Glutamyl-taurine (R01687, EC 2.3.2.2). Catalysed by gamma-glutamyltranspeptidase / glutathione hydrolase: LQ955_17020.
  L-Alanine <=> Pyruvate. L-Alanine + NAD+ + H2O <=> Pyruvate + Ammonia + NADH + H+ (R00396, EC 1.4.1.1). Catalysed by alanine dehydrogenase: ald (LQ955_14410).
  3-Sulfino-L-alanine => Hypotaurine. 3-Sulfino-L-alanine <=> Hypotaurine + CO2 (R02466, EC 4.1.1.15). Catalysed by glutamate decarboxylase: LQ955_18860.

## Modules complete in this genome
  Phosphate acetyltransferase-acetate kinase pathway, acetyl-CoA => acetate (M00579)
